Organism: Corchorus capsularis
Source: CcapsularisCyc enzyme list, placed on PMN pathways by enzyme name (computationally predicted pathway/genome database)

Reactions in order:
1. formaldehyde + glutathione => S-(hydroxymethyl)glutathione (EC 4.4.1.22; spontaneous)
2. S-(hydroxymethyl)glutathione + NAD(P)+ => S-formylglutathione + NAD(P)H + H+ (EC 1.1.1.284)
   enzyme: S-(hydroxymethyl)glutathione dehydrogenase, encoded by CCACVL1_30920
3. S-formylglutathione + H2O => H+ + formate + glutathione (EC 3.1.2.12)
   enzyme: S-formylglutathione hydrolase, encoded by CCACVL1_30012

Genes (2): CCACVL1_30920, CCACVL1_30012

The pathway described above is: formaldehyde oxidation II (glutathione-dependent)

Identifier: PWY-1801
Synonyms: formaldehyde oxidation II (GSH-dependent)
Pathway class: Formaldehyde Oxidation
Evidence in the reference record: experimental

Summary (from the reference record of this pathway):
This pathway is required for the detoxification of formaldehyde and occurs in both bacteria and eukaryotes. Two enzymes involved in this pathway have been characterized in Arabidopsis thaliana: S-formylglutathione hydrolase [PMID 11888210] and glutathione-dependent formaldehyde dehydrogenase [PMID 8944774, 17087482].
